very long chain fatty acid biosynthesis II

Organism: Zea mays Ki3
Source: MaizeGDB_E2P2_Ki3 E2P2 pathway table (computationally predicted pathway/genome database)

Steps:
1. stearoyl-CoA + malonyl-CoA + H+ => 3-oxoicosanoyl-CoA + CO2 + coenzyme A (EC 2.3.1.199; RXN-13294)
   enzyme: very-long-chain 3-oxoacyl-CoA synthase, encoded by Zm00029ab005210, Zm00029ab006580, Zm00029ab009360, Zm00029ab010780, Zm00029ab018920, Zm00029ab027170, Zm00029ab047760, Zm00029ab049730, Zm00029ab055920, Zm00029ab058720, Zm00029ab072620, Zm00029ab099490, Zm00029ab114660, Zm00029ab138880, Zm00029ab146020, Zm00029ab168660, Zm00029ab168670, Zm00029ab173680, Zm00029ab185260, Zm00029ab189520, Zm00029ab196670, Zm00029ab230800, Zm00029ab250570, Zm00029ab264140, Zm00029ab270130, Zm00029ab294280, Zm00029ab310270, Zm00029ab310660, Zm00029ab325600, Zm00029ab334100, Zm00029ab357100, Zm00029ab359080, Zm00029ab396300, Zm00029ab402400, Zm00029ab408900, Zm00029ab415600, Zm00029ab416960, Zm00029ab418800, Zm00029ab418810, Zm00029ab432290
2. 3-oxoicosanoyl-CoA + NADPH + H+ => (3R)-3-hydroxy-arachidoyl-CoA + NADP+ (EC 1.1.1.330; RXN-13298)
   enzyme: very-long-chain 3-oxoacyl-CoA reductase, encoded by Zm00029ab001420, Zm00029ab017600, Zm00029ab023090, Zm00029ab127890, Zm00029ab190460, Zm00029ab208280, Zm00029ab256110, Zm00029ab322380, Zm00029ab394900, Zm00029ab397480, Zm00029ab408500, Zm00029ab439520
3. (3R)-3-hydroxy-arachidoyl-CoA => trans-arachido-2-enoyl-CoA + H2O (EC 4.2.1.134; RXN-13302)
   enzyme: very-long-chain (3R)-3-hydroxyacyl-CoA dehydratase, encoded by Zm00029ab127970, Zm00029ab351130, Zm00029ab351140
4. trans-arachido-2-enoyl-CoA + NADPH + H+ => arachidoyl-CoA + NADP+ (EC 1.3.1.93; RXN-13306)
   enzyme: very-long-chain enoyl-CoA reductase, encoded by Zm00029ab351120
5. arachidoyl-CoA + malonyl-CoA + H+ => 3-oxo-behenoyl-CoA + CO2 + coenzyme A (EC 2.3.1.199; RXN-13295)
   no enzyme is linked to this step in the database
6. 3-oxo-behenoyl-CoA + NADPH + H+ => (3R)-3-hydroxy-behenoyl-CoA + NADP+ (EC 1.1.1.330; RXN-13299)
   no enzyme is linked to this step in the database
7. (3R)-3-hydroxy-behenoyl-CoA => trans-docos-2-enoyl-CoA + H2O (EC 4.2.1.134; RXN-13303)
   no enzyme is linked to this step in the database
8. trans-docos-2-enoyl-CoA + NADPH + H+ => docosanoyl-CoA + NADP+ (EC 1.3.1.93; RXN-13307)
   no enzyme is linked to this step in the database
9. docosanoyl-CoA + malonyl-CoA + H+ => 3-oxo-lignoceroyl-CoA + CO2 + coenzyme A (EC 2.3.1.199; RXN-13297)
   no enzyme is linked to this step in the database
10. 3-oxo-lignoceroyl-CoA + NADPH + H+ => (3R)-3-hydroxy-lignoceroyl-CoA + NADP+ (EC 1.1.1.330; RXN-13300)
   no enzyme is linked to this step in the database
11. (3R)-3-hydroxy-lignoceroyl-CoA => trans-lignocer-2-enoyl-CoA + H2O (EC 4.2.1.134; RXN-13304)
   no enzyme is linked to this step in the database
12. trans-lignocer-2-enoyl-CoA + NADPH + H+ => lignoceroyl-CoA + NADP+ (EC 1.3.1.93; RXN-13308)
   no enzyme is linked to this step in the database
13. lignoceroyl-CoA + malonyl-CoA + H+ => 3-oxo-cerotoyl-CoA + CO2 + coenzyme A (EC 2.3.1.199; RXN-13296)
   no enzyme is linked to this step in the database
14. 3-oxo-cerotoyl-CoA + NADPH + H+ => (3R)-3-hydroxy-cerotoyl-CoA + NADP+ (EC 1.1.1.330; RXN-13301)
   no enzyme is linked to this step in the database
15. (3R)-3-hydroxy-cerotoyl-CoA => trans-cerot-2-enoyl-CoA + H2O (EC 4.2.1.134; RXN-13305)
   no enzyme is linked to this step in the database
16. trans-cerot-2-enoyl-CoA + NADPH + H+ => cerotoyl-CoA + NADP+ (EC 1.3.1.93; RXN-13309)
   no enzyme is linked to this step in the database

Genes (56): Zm00029ab005210, Zm00029ab006580, Zm00029ab009360, Zm00029ab010780, Zm00029ab018920, Zm00029ab027170, Zm00029ab047760, Zm00029ab049730, Zm00029ab055920, Zm00029ab058720, Zm00029ab072620, Zm00029ab099490, Zm00029ab114660, Zm00029ab138880, Zm00029ab146020, Zm00029ab168660, Zm00029ab168670, Zm00029ab173680, Zm00029ab185260, Zm00029ab189520, Zm00029ab196670, Zm00029ab230800, Zm00029ab250570, Zm00029ab264140, Zm00029ab270130, Zm00029ab294280, Zm00029ab310270, Zm00029ab310660, Zm00029ab325600, Zm00029ab334100, Zm00029ab357100, Zm00029ab359080, Zm00029ab396300, Zm00029ab402400, Zm00029ab408900, Zm00029ab415600, Zm00029ab416960, Zm00029ab418800, Zm00029ab418810, Zm00029ab432290, Zm00029ab001420, Zm00029ab017600, Zm00029ab023090, Zm00029ab127890, Zm00029ab190460, Zm00029ab208280, Zm00029ab256110, Zm00029ab322380, Zm00029ab394900, Zm00029ab397480, Zm00029ab408500, Zm00029ab439520, Zm00029ab127970, Zm00029ab351130, Zm00029ab351140, Zm00029ab351120

Identifier: PWY-7036
Synonyms: cerotate biosynthesis; hexacosanoate biosynthesis
Pathway class: Fatty Acid Biosynthesis
Linked pathways: stearoyl-CoA -> stearate biosynthesis; cerotoyl-CoA -> sphingolipid biosynthesis (yeast)
Evidence in the reference record: computational

Summary (from the reference record of this pathway):
General Background Fatty acids are carboxylic acids with a long unbranched aliphatic tail. Even though fatty acids derived from natural fats and oils are usually at least 8 carbon atoms long, carboxylic acids as short as n-butanoate (4 carbon atoms) are considered to be fatty acids. Fatty acids are often classified into four groups by their lengths: Short-chain fatty acids (SCFA) are fatty acids with aliphatic tails of fewer than six carbons. Medium-chain fatty acids (MCFA) are fatty acids with aliphatic tails of 6-12 carbons. Long-chain fatty acids (LCFA) are fatty acids with aliphatic tails of 13-21 carbons. Very-long-chain fatty acids (VLCFA) are fatty acids with aliphatic tails of 22 carbons or longer. Very-long-chain fatty acids are components of eukaryotic cells and are involved in many different physiological functions in different organisms. They are abundant in some tissues, for example as constituents of myelin in the brain or of storage triacylglycerols in plant seeds, and are components of plant cuticular waxes [PMID 14581464] (see cuticular wax biosynthesis), of sphingolipids [PMID 16730802], and of the lipid barrier of the skin. They are also involved in the pathways for protein trafficking and for the synthesis of the glycosylphostphatidylinositol (GPI) lipid anchor [PMID 16980694]. About This Pathway VLCFAs are synthesized in eukaryotes in the endoplasmic reticulum (ER) by a membrane-bound enzyme complex known as the elongase [PMID 10907783]. This complex catalyzes the sequential additions of C2 moieties from malonyl-CoA to preformed C18 acyl groups derived from the de novo fatty acid biosynthesis pathway. Each elongation cycle is composed of 4 reactions: condensation of a long-chain acyl-CoA and malonyl-CoA to form a 3-oxoacyl-CoA, reduction to a 3-hydroxyacyl-CoA, dehydration to a trans-2-enoyl-CoA, and a final reduction to yield a chain-elongated fatty acyl-CoA [PMID 16950653, 16564093]. While the reactions catalyzed by the elongase are similar to those of de novo fatty acid biosynthesis (see palmitate biosynthesis I (animals) and palmitate biosynthesis II (bacteria and plants)), there are several differences between the elongase complex and the fatty acid synthase (FAS) complex. In animals and yeast all of the functions of FAS are present in either one (mammals) or two (yeast) large multidomain subunits (see human fatty acid synthase and yeast fatty acid synthase). The elongase, on the other hand, is composed of four enzymes that catalyze independent reactions, similarly to the bacterial/plants FAS systems. In addition, the elongase always utilizes malonyl-CoA as the C2 donor unit, while FAS uses either malonyl-CoA (in yeast and animals) or amlonyl-[acp] in bacteria and plants. The elongase accepts long-chain fatty acids [usually palmitate(C16) or stearate (C18)] made by the cytosolic fatty acid synthase complex, and produces arachidate (C20), behenate (C22), lignocerate (C24), cerotate (26) or even longer acids. The four enzymes that form the elongase complex are very-long-chain 3-oxoacyl-CoA synthase or condensing enzyme [PMID 11341960], very-long-chain 3-oxoacyl-CoA reductase, very-long-chain 3-hydroxyacyl-CoA dehydratase and very-long-chain enoyl-CoA reductase. While only one enzyme catalyzes each of the last three reactions of the cycle (respectively), the first step (the condensation of the 2 carbons from malonyl-CoA to the nascent acyl-CoA) is catalyzed by several different enzymes, each of which has a different preference for its substrates (for example, in yeast both the ELO2 and ELO3 genes encode condensing enzymes that participate in the elongase complex). These enzymes, which are also the rate-limiting step in the cycle, thus determine the length of the final acyl-CoA produced by the complex they participate in [PMID 11113186].
